NAD Metabolism in Marinobacter excellens HL 55
Subsystem of EMBL GEMs Marinobacter excellens HL 55, a genome-scale metabolic model of Marinobacter excellens HL 55. It holds 4 reactions and 2 genes.
The model file names no subsystems; reactions are grouped by the subsystem or pathway that their identifiers have in BiGG, VMH, KEGG or MetaCyc, so a group may be only a fragment of its pathway.

1. Nicotinate-mononucleotide adenylyltransferase, EC 6.3.5.1
   ATP + Deamino-NAD+ + L-Glutamine + H2O -> AMP + L-Glutamate + H+ + NAD+ + Diphosphate  (cytosol)
   Genes: WP_044387407.1

2. Nicotinamide ribonucleotide phosphohydrolase, EC 3.1.3.5
   H2O + NMN -> Phosphate + N Ribosylnicotinamide C11H15N2O5  (cytosol)
   Genes: WP_044385325.1

3. Nicotinate D-ribonucleotide synthase (ATP), EC 2.7.1.173
   ATP + Nicotinate D-ribonucleoside -> ADP + H+ + Nicotinate D-ribonucleotide  (cytosol)
   Genes: WP_044385325.1

4. 5'-nucleotidase, EC 3.1.3.5
   H2O + Nicotinate D-ribonucleotide -> Phosphate + Nicotinate D-ribonucleoside  (cytosol)

Genes: WP_044387407.1, WP_044385325.1